# maker-scaffold17743-snap-gene-0.3 targets (part 1 of 5)

Organism: Castanea mollissima
Source: PlantRegMap

Genes with the motif in their promoter (6702):
augustus_masked-scaffold00002-abinit-gene-1.1, augustus_masked-scaffold00010-abinit-gene-0.4, augustus_masked-scaffold00012-abinit-gene-0.5, augustus_masked-scaffold00013-abinit-gene-1.2, augustus_masked-scaffold00022-abinit-gene-1.0, augustus_masked-scaffold00032-abinit-gene-2.2, augustus_masked-scaffold00032-abinit-gene-2.3, augustus_masked-scaffold00036-abinit-gene-0.0, augustus_masked-scaffold00039-abinit-gene-1.10, augustus_masked-scaffold00046-abinit-gene-0.1, augustus_masked-scaffold00047-abinit-gene-0.0, augustus_masked-scaffold00051-abinit-gene-1.0, augustus_masked-scaffold00058-abinit-gene-1.4, augustus_masked-scaffold00062-abinit-gene-1.11, augustus_masked-scaffold00072-abinit-gene-0.3, augustus_masked-scaffold00073-abinit-gene-1.4, augustus_masked-scaffold00082-abinit-gene-1.6, augustus_masked-scaffold00084-abinit-gene-1.17, augustus_masked-scaffold00092-abinit-gene-1.2, augustus_masked-scaffold00094-abinit-gene-1.3, augustus_masked-scaffold00103-abinit-gene-1.11, augustus_masked-scaffold00103-abinit-gene-1.2, augustus_masked-scaffold00111-abinit-gene-1.10, augustus_masked-scaffold00111-abinit-gene-1.8, augustus_masked-scaffold00124-abinit-gene-0.4,
augustus_masked-scaffold00127-abinit-gene-0.7, augustus_masked-scaffold00129-abinit-gene-1.8, augustus_masked-scaffold00141-abinit-gene-1.5, augustus_masked-scaffold00149-abinit-gene-0.7, augustus_masked-scaffold00155-abinit-gene-1.5, augustus_masked-scaffold00158-abinit-gene-1.5, augustus_masked-scaffold00165-abinit-gene-1.1, augustus_masked-scaffold00167-abinit-gene-1.5, augustus_masked-scaffold00167-abinit-gene-1.9, augustus_masked-scaffold00179-abinit-gene-0.2, augustus_masked-scaffold00179-abinit-gene-0.9, augustus_masked-scaffold00187-abinit-gene-0.7, augustus_masked-scaffold00192-abinit-gene-0.5, augustus_masked-scaffold00196-abinit-gene-0.0, augustus_masked-scaffold00214-abinit-gene-1.1, augustus_masked-scaffold00217-abinit-gene-0.9, augustus_masked-scaffold00219-abinit-gene-0.1, augustus_masked-scaffold00223-abinit-gene-1.2, augustus_masked-scaffold00227-abinit-gene-1.3, augustus_masked-scaffold00230-abinit-gene-0.11, augustus_masked-scaffold00234-abinit-gene-0.9, augustus_masked-scaffold00278-abinit-gene-0.4, augustus_masked-scaffold00283-abinit-gene-1.3, augustus_masked-scaffold00287-abinit-gene-0.0, augustus_masked-scaffold00291-abinit-gene-1.1,
augustus_masked-scaffold00301-abinit-gene-1.0, augustus_masked-scaffold00303-abinit-gene-0.12, augustus_masked-scaffold00311-abinit-gene-1.0, augustus_masked-scaffold00318-abinit-gene-1.4, augustus_masked-scaffold00318-abinit-gene-1.7, augustus_masked-scaffold00326-abinit-gene-1.3, augustus_masked-scaffold00338-abinit-gene-0.7, augustus_masked-scaffold00341-abinit-gene-0.13, augustus_masked-scaffold00344-abinit-gene-0.4, augustus_masked-scaffold00355-abinit-gene-1.1, augustus_masked-scaffold00360-abinit-gene-0.4, augustus_masked-scaffold00361-abinit-gene-0.7, augustus_masked-scaffold00362-abinit-gene-0.0, augustus_masked-scaffold00364-abinit-gene-1.1, augustus_masked-scaffold00368-abinit-gene-1.0, augustus_masked-scaffold00381-abinit-gene-0.13, augustus_masked-scaffold00396-abinit-gene-0.8, augustus_masked-scaffold00406-abinit-gene-0.13, augustus_masked-scaffold00410-abinit-gene-0.9, augustus_masked-scaffold00413-abinit-gene-0.7, augustus_masked-scaffold00416-abinit-gene-0.3, augustus_masked-scaffold00419-abinit-gene-0.4, augustus_masked-scaffold00431-abinit-gene-1.7, augustus_masked-scaffold00436-abinit-gene-0.4, augustus_masked-scaffold00438-abinit-gene-0.4,
augustus_masked-scaffold00438-abinit-gene-1.2, augustus_masked-scaffold00445-abinit-gene-1.5, augustus_masked-scaffold00448-abinit-gene-0.3, augustus_masked-scaffold00453-abinit-gene-0.1, augustus_masked-scaffold00457-abinit-gene-1.3, augustus_masked-scaffold00472-abinit-gene-0.0, augustus_masked-scaffold00483-abinit-gene-0.3, augustus_masked-scaffold00483-abinit-gene-1.2, augustus_masked-scaffold00494-abinit-gene-0.5, augustus_masked-scaffold00503-abinit-gene-1.1, augustus_masked-scaffold00504-abinit-gene-0.7, augustus_masked-scaffold00508-abinit-gene-1.0, augustus_masked-scaffold00516-abinit-gene-0.12, augustus_masked-scaffold00523-abinit-gene-0.8, augustus_masked-scaffold00552-abinit-gene-0.0, augustus_masked-scaffold00563-abinit-gene-1.4, augustus_masked-scaffold00573-abinit-gene-1.0, augustus_masked-scaffold00580-abinit-gene-1.0, augustus_masked-scaffold00587-abinit-gene-0.0, augustus_masked-scaffold00588-abinit-gene-0.2, augustus_masked-scaffold00591-abinit-gene-0.14, augustus_masked-scaffold00598-abinit-gene-0.10, augustus_masked-scaffold00606-abinit-gene-0.19, augustus_masked-scaffold00609-abinit-gene-0.3, augustus_masked-scaffold00629-abinit-gene-0.5,
augustus_masked-scaffold00634-abinit-gene-0.18, augustus_masked-scaffold00643-abinit-gene-1.0, augustus_masked-scaffold00682-abinit-gene-0.9, augustus_masked-scaffold00687-abinit-gene-0.9, augustus_masked-scaffold00696-abinit-gene-0.11, augustus_masked-scaffold00699-abinit-gene-0.18, augustus_masked-scaffold00712-abinit-gene-0.0, augustus_masked-scaffold00714-abinit-gene-0.10, augustus_masked-scaffold00729-abinit-gene-0.0, augustus_masked-scaffold00764-abinit-gene-0.7, augustus_masked-scaffold00769-abinit-gene-0.14, augustus_masked-scaffold00772-abinit-gene-0.2, augustus_masked-scaffold00778-abinit-gene-0.6, augustus_masked-scaffold00781-abinit-gene-0.11, augustus_masked-scaffold00793-abinit-gene-0.2, augustus_masked-scaffold00815-abinit-gene-0.0, augustus_masked-scaffold00823-abinit-gene-0.7, augustus_masked-scaffold00825-abinit-gene-0.2, augustus_masked-scaffold00832-abinit-gene-0.16, augustus_masked-scaffold00838-abinit-gene-0.12, augustus_masked-scaffold00840-abinit-gene-0.6, augustus_masked-scaffold00866-abinit-gene-0.1, augustus_masked-scaffold00870-abinit-gene-0.0, augustus_masked-scaffold00872-abinit-gene-0.9, augustus_masked-scaffold00891-abinit-gene-0.4,
augustus_masked-scaffold00937-abinit-gene-0.1, augustus_masked-scaffold00946-abinit-gene-0.9, augustus_masked-scaffold00953-abinit-gene-0.13, augustus_masked-scaffold00955-abinit-gene-0.6, augustus_masked-scaffold00956-abinit-gene-0.9, augustus_masked-scaffold00963-abinit-gene-0.0, augustus_masked-scaffold00971-abinit-gene-0.10, augustus_masked-scaffold00974-abinit-gene-0.11, augustus_masked-scaffold00980-abinit-gene-0.8, augustus_masked-scaffold00982-abinit-gene-0.5, augustus_masked-scaffold01008-abinit-gene-0.0, augustus_masked-scaffold01009-abinit-gene-0.18, augustus_masked-scaffold01018-abinit-gene-0.4, augustus_masked-scaffold01033-abinit-gene-0.0, augustus_masked-scaffold01034-abinit-gene-0.1, augustus_masked-scaffold01035-abinit-gene-0.4, augustus_masked-scaffold01038-abinit-gene-0.4, augustus_masked-scaffold01047-abinit-gene-0.0, augustus_masked-scaffold01050-abinit-gene-0.6, augustus_masked-scaffold01092-abinit-gene-0.11, augustus_masked-scaffold01107-abinit-gene-0.8, augustus_masked-scaffold01113-abinit-gene-0.9, augustus_masked-scaffold01118-abinit-gene-0.3, augustus_masked-scaffold01125-abinit-gene-0.8, augustus_masked-scaffold01167-abinit-gene-0.1,
augustus_masked-scaffold01181-abinit-gene-0.7, augustus_masked-scaffold01186-abinit-gene-0.9, augustus_masked-scaffold01203-abinit-gene-0.13, augustus_masked-scaffold01208-abinit-gene-0.3, augustus_masked-scaffold01208-abinit-gene-0.4, augustus_masked-scaffold01223-abinit-gene-0.6, augustus_masked-scaffold01225-abinit-gene-0.11, augustus_masked-scaffold01234-abinit-gene-0.11, augustus_masked-scaffold01241-abinit-gene-0.10, augustus_masked-scaffold01268-abinit-gene-0.10, augustus_masked-scaffold01268-abinit-gene-0.6, augustus_masked-scaffold01277-abinit-gene-0.2, augustus_masked-scaffold01289-abinit-gene-0.10, augustus_masked-scaffold01291-abinit-gene-0.8, augustus_masked-scaffold01299-abinit-gene-0.4, augustus_masked-scaffold01302-abinit-gene-0.9, augustus_masked-scaffold01328-abinit-gene-0.5, augustus_masked-scaffold01337-abinit-gene-0.13, augustus_masked-scaffold01338-abinit-gene-0.13, augustus_masked-scaffold01346-abinit-gene-0.4, augustus_masked-scaffold01355-abinit-gene-0.8, augustus_masked-scaffold01359-abinit-gene-0.5, augustus_masked-scaffold01364-abinit-gene-0.1, augustus_masked-scaffold01366-abinit-gene-0.9, augustus_masked-scaffold01436-abinit-gene-0.10,
augustus_masked-scaffold01446-abinit-gene-0.3, augustus_masked-scaffold01455-abinit-gene-0.7, augustus_masked-scaffold01457-abinit-gene-0.5, augustus_masked-scaffold01494-abinit-gene-0.0, augustus_masked-scaffold01495-abinit-gene-0.14, augustus_masked-scaffold01496-abinit-gene-0.2, augustus_masked-scaffold01501-abinit-gene-0.5, augustus_masked-scaffold01510-abinit-gene-0.2, augustus_masked-scaffold01512-abinit-gene-0.6, augustus_masked-scaffold01519-abinit-gene-0.9, augustus_masked-scaffold01569-abinit-gene-0.4, augustus_masked-scaffold01654-abinit-gene-0.5, augustus_masked-scaffold01666-abinit-gene-0.2, augustus_masked-scaffold01672-abinit-gene-0.2, augustus_masked-scaffold01674-abinit-gene-0.0, augustus_masked-scaffold01685-abinit-gene-0.6, augustus_masked-scaffold01685-abinit-gene-0.8, augustus_masked-scaffold01694-abinit-gene-0.11, augustus_masked-scaffold01706-abinit-gene-0.1, augustus_masked-scaffold01748-abinit-gene-0.1, augustus_masked-scaffold01754-abinit-gene-0.6, augustus_masked-scaffold01788-abinit-gene-0.4, augustus_masked-scaffold01788-abinit-gene-0.6, augustus_masked-scaffold01801-abinit-gene-0.0, augustus_masked-scaffold01811-abinit-gene-0.1,
augustus_masked-scaffold01823-abinit-gene-0.5, augustus_masked-scaffold01833-abinit-gene-0.1, augustus_masked-scaffold01872-abinit-gene-0.1, augustus_masked-scaffold01880-abinit-gene-0.5, augustus_masked-scaffold01893-abinit-gene-0.11, augustus_masked-scaffold01922-abinit-gene-0.6, augustus_masked-scaffold01925-abinit-gene-0.9, augustus_masked-scaffold01926-abinit-gene-0.1, augustus_masked-scaffold01953-abinit-gene-0.8, augustus_masked-scaffold01964-abinit-gene-0.2, augustus_masked-scaffold01995-abinit-gene-0.4, augustus_masked-scaffold02028-abinit-gene-0.3, augustus_masked-scaffold02040-abinit-gene-0.6, augustus_masked-scaffold02046-abinit-gene-0.5, augustus_masked-scaffold02049-abinit-gene-0.7, augustus_masked-scaffold02057-abinit-gene-0.10, augustus_masked-scaffold02092-abinit-gene-0.14, augustus_masked-scaffold02098-abinit-gene-0.6, augustus_masked-scaffold02108-abinit-gene-0.4, augustus_masked-scaffold02111-abinit-gene-0.8, augustus_masked-scaffold02116-abinit-gene-0.2, augustus_masked-scaffold02124-abinit-gene-0.4, augustus_masked-scaffold02138-abinit-gene-0.3, augustus_masked-scaffold02146-abinit-gene-0.4, augustus_masked-scaffold02151-abinit-gene-0.4,
augustus_masked-scaffold02154-abinit-gene-0.4, augustus_masked-scaffold02190-abinit-gene-0.1, augustus_masked-scaffold02190-abinit-gene-0.11, augustus_masked-scaffold02229-abinit-gene-0.1, augustus_masked-scaffold02264-abinit-gene-0.7, augustus_masked-scaffold02272-abinit-gene-0.2, augustus_masked-scaffold02298-abinit-gene-0.1, augustus_masked-scaffold02306-abinit-gene-0.10, augustus_masked-scaffold02311-abinit-gene-0.10, augustus_masked-scaffold02330-abinit-gene-0.3, augustus_masked-scaffold02345-abinit-gene-0.2, augustus_masked-scaffold02379-abinit-gene-0.7, augustus_masked-scaffold02397-abinit-gene-0.10, augustus_masked-scaffold02427-abinit-gene-0.8, augustus_masked-scaffold02432-abinit-gene-0.2, augustus_masked-scaffold02461-abinit-gene-0.0, augustus_masked-scaffold02463-abinit-gene-0.2, augustus_masked-scaffold02463-abinit-gene-0.3, augustus_masked-scaffold02466-abinit-gene-0.7, augustus_masked-scaffold02477-abinit-gene-0.0, augustus_masked-scaffold02500-abinit-gene-0.2, augustus_masked-scaffold02508-abinit-gene-0.9, augustus_masked-scaffold02552-abinit-gene-0.0, augustus_masked-scaffold02567-abinit-gene-0.10, augustus_masked-scaffold02573-abinit-gene-0.3,
augustus_masked-scaffold02580-abinit-gene-0.9, augustus_masked-scaffold02584-abinit-gene-0.6, augustus_masked-scaffold02587-abinit-gene-0.1, augustus_masked-scaffold02611-abinit-gene-0.5, augustus_masked-scaffold02619-abinit-gene-0.7, augustus_masked-scaffold02621-abinit-gene-0.4, augustus_masked-scaffold02643-abinit-gene-0.1, augustus_masked-scaffold02650-abinit-gene-0.6, augustus_masked-scaffold02664-abinit-gene-0.8, augustus_masked-scaffold02730-abinit-gene-0.10, augustus_masked-scaffold02741-abinit-gene-0.8, augustus_masked-scaffold02781-abinit-gene-0.0, augustus_masked-scaffold02785-abinit-gene-0.1, augustus_masked-scaffold02792-abinit-gene-0.6, augustus_masked-scaffold02806-abinit-gene-0.5, augustus_masked-scaffold02812-abinit-gene-0.11, augustus_masked-scaffold02834-abinit-gene-0.5, augustus_masked-scaffold02844-abinit-gene-0.4, augustus_masked-scaffold02853-abinit-gene-0.4, augustus_masked-scaffold02867-abinit-gene-0.1, augustus_masked-scaffold02872-abinit-gene-0.1, augustus_masked-scaffold02894-abinit-gene-0.6, augustus_masked-scaffold02903-abinit-gene-0.8, augustus_masked-scaffold02973-abinit-gene-0.5, augustus_masked-scaffold02994-abinit-gene-0.4,
augustus_masked-scaffold03013-abinit-gene-0.0, augustus_masked-scaffold03013-abinit-gene-0.2, augustus_masked-scaffold03015-abinit-gene-0.6, augustus_masked-scaffold03049-abinit-gene-0.7, augustus_masked-scaffold03083-abinit-gene-0.11, augustus_masked-scaffold03092-abinit-gene-0.4, augustus_masked-scaffold03111-abinit-gene-0.4, augustus_masked-scaffold03115-abinit-gene-0.4, augustus_masked-scaffold03121-abinit-gene-0.0, augustus_masked-scaffold03149-abinit-gene-0.2, augustus_masked-scaffold03163-abinit-gene-0.1, augustus_masked-scaffold03175-abinit-gene-0.1, augustus_masked-scaffold03181-abinit-gene-0.7, augustus_masked-scaffold03183-abinit-gene-0.3, augustus_masked-scaffold03192-abinit-gene-0.8, augustus_masked-scaffold03196-abinit-gene-0.1, augustus_masked-scaffold03197-abinit-gene-0.8, augustus_masked-scaffold03202-abinit-gene-0.1, augustus_masked-scaffold03220-abinit-gene-0.7, augustus_masked-scaffold03229-abinit-gene-0.5, augustus_masked-scaffold03232-abinit-gene-0.3, augustus_masked-scaffold03237-abinit-gene-0.3, augustus_masked-scaffold03260-abinit-gene-0.7, augustus_masked-scaffold03264-abinit-gene-0.2, augustus_masked-scaffold03269-abinit-gene-0.3,
augustus_masked-scaffold03274-abinit-gene-0.10, augustus_masked-scaffold03308-abinit-gene-0.1, augustus_masked-scaffold03336-abinit-gene-0.0, augustus_masked-scaffold03365-abinit-gene-0.4, augustus_masked-scaffold03372-abinit-gene-0.7, augustus_masked-scaffold03385-abinit-gene-0.1, augustus_masked-scaffold03396-abinit-gene-0.2, augustus_masked-scaffold03413-abinit-gene-0.0, augustus_masked-scaffold03419-abinit-gene-0.5, augustus_masked-scaffold03502-abinit-gene-0.9, augustus_masked-scaffold03544-abinit-gene-0.5, augustus_masked-scaffold03558-abinit-gene-0.0, augustus_masked-scaffold03588-abinit-gene-0.4, augustus_masked-scaffold03601-abinit-gene-0.6, augustus_masked-scaffold03636-abinit-gene-0.6, augustus_masked-scaffold03659-abinit-gene-0.2, augustus_masked-scaffold03662-abinit-gene-0.0, augustus_masked-scaffold03679-abinit-gene-0.5, augustus_masked-scaffold03777-abinit-gene-0.0, augustus_masked-scaffold03794-abinit-gene-0.0, augustus_masked-scaffold03800-abinit-gene-0.5, augustus_masked-scaffold03856-abinit-gene-0.0, augustus_masked-scaffold03908-abinit-gene-0.7, augustus_masked-scaffold03925-abinit-gene-0.1, augustus_masked-scaffold03927-abinit-gene-0.5,
augustus_masked-scaffold03931-abinit-gene-0.3, augustus_masked-scaffold03933-abinit-gene-0.5, augustus_masked-scaffold03941-abinit-gene-0.2, augustus_masked-scaffold03954-abinit-gene-0.8, augustus_masked-scaffold03969-abinit-gene-0.1, augustus_masked-scaffold03984-abinit-gene-0.8, augustus_masked-scaffold03991-abinit-gene-0.6, augustus_masked-scaffold03999-abinit-gene-0.1, augustus_masked-scaffold04024-abinit-gene-0.3, augustus_masked-scaffold04062-abinit-gene-0.1, augustus_masked-scaffold04091-abinit-gene-0.1, augustus_masked-scaffold04093-abinit-gene-0.4, augustus_masked-scaffold04128-abinit-gene-0.0, augustus_masked-scaffold04183-abinit-gene-0.2, augustus_masked-scaffold04241-abinit-gene-0.3, augustus_masked-scaffold04241-abinit-gene-0.6, augustus_masked-scaffold04294-abinit-gene-0.4, augustus_masked-scaffold04298-abinit-gene-0.4, augustus_masked-scaffold04327-abinit-gene-0.3, augustus_masked-scaffold04346-abinit-gene-0.9, augustus_masked-scaffold04397-abinit-gene-0.5, augustus_masked-scaffold04406-abinit-gene-0.1, augustus_masked-scaffold04410-abinit-gene-0.2, augustus_masked-scaffold04478-abinit-gene-0.2, augustus_masked-scaffold04500-abinit-gene-0.1,
augustus_masked-scaffold04504-abinit-gene-0.3, augustus_masked-scaffold04510-abinit-gene-0.5, augustus_masked-scaffold04524-abinit-gene-0.2, augustus_masked-scaffold04568-abinit-gene-0.0, augustus_masked-scaffold04597-abinit-gene-0.0, augustus_masked-scaffold04602-abinit-gene-0.6, augustus_masked-scaffold04656-abinit-gene-0.5, augustus_masked-scaffold04674-abinit-gene-0.5, augustus_masked-scaffold04773-abinit-gene-0.2, augustus_masked-scaffold04783-abinit-gene-0.3, augustus_masked-scaffold04783-abinit-gene-0.4, augustus_masked-scaffold04789-abinit-gene-0.3, augustus_masked-scaffold04809-abinit-gene-0.4, augustus_masked-scaffold04832-abinit-gene-0.2, augustus_masked-scaffold04927-abinit-gene-0.5, augustus_masked-scaffold04946-abinit-gene-0.5, augustus_masked-scaffold04948-abinit-gene-0.0, augustus_masked-scaffold04954-abinit-gene-0.2, augustus_masked-scaffold05011-abinit-gene-0.2, augustus_masked-scaffold05013-abinit-gene-0.2, augustus_masked-scaffold05044-abinit-gene-0.1, augustus_masked-scaffold05058-abinit-gene-0.7, augustus_masked-scaffold05098-abinit-gene-0.9, augustus_masked-scaffold05103-abinit-gene-0.6, augustus_masked-scaffold05104-abinit-gene-0.0,
augustus_masked-scaffold05119-abinit-gene-0.4, augustus_masked-scaffold05131-abinit-gene-0.3, augustus_masked-scaffold05167-abinit-gene-0.0, augustus_masked-scaffold05222-abinit-gene-0.1, augustus_masked-scaffold05235-abinit-gene-0.1, augustus_masked-scaffold05253-abinit-gene-0.5, augustus_masked-scaffold05275-abinit-gene-0.1, augustus_masked-scaffold05304-abinit-gene-0.5, augustus_masked-scaffold05358-abinit-gene-0.3, augustus_masked-scaffold05404-abinit-gene-0.0, augustus_masked-scaffold05415-abinit-gene-0.3, augustus_masked-scaffold05456-abinit-gene-0.0, augustus_masked-scaffold05625-abinit-gene-0.2, augustus_masked-scaffold05656-abinit-gene-0.6, augustus_masked-scaffold05671-abinit-gene-0.1, augustus_masked-scaffold05690-abinit-gene-0.1, augustus_masked-scaffold05711-abinit-gene-0.5, augustus_masked-scaffold05735-abinit-gene-0.1, augustus_masked-scaffold05755-abinit-gene-0.4, augustus_masked-scaffold05761-abinit-gene-0.1, augustus_masked-scaffold05823-abinit-gene-0.0, augustus_masked-scaffold05845-abinit-gene-0.3, augustus_masked-scaffold05852-abinit-gene-0.0, augustus_masked-scaffold05893-abinit-gene-0.5, augustus_masked-scaffold05899-abinit-gene-0.3,
augustus_masked-scaffold05946-abinit-gene-0.0, augustus_masked-scaffold05949-abinit-gene-0.0, augustus_masked-scaffold05949-abinit-gene-0.4, augustus_masked-scaffold05978-abinit-gene-0.4, augustus_masked-scaffold06006-abinit-gene-0.0, augustus_masked-scaffold06095-abinit-gene-0.0, augustus_masked-scaffold06096-abinit-gene-0.1, augustus_masked-scaffold06099-abinit-gene-0.4, augustus_masked-scaffold06194-abinit-gene-0.5, augustus_masked-scaffold06202-abinit-gene-0.3, augustus_masked-scaffold06236-abinit-gene-0.2, augustus_masked-scaffold06237-abinit-gene-0.1, augustus_masked-scaffold06241-abinit-gene-0.3, augustus_masked-scaffold06347-abinit-gene-0.0, augustus_masked-scaffold06371-abinit-gene-0.5, augustus_masked-scaffold06372-abinit-gene-0.0, augustus_masked-scaffold06378-abinit-gene-0.4, augustus_masked-scaffold06398-abinit-gene-0.0, augustus_masked-scaffold06421-abinit-gene-0.2, augustus_masked-scaffold06436-abinit-gene-0.1, augustus_masked-scaffold06455-abinit-gene-0.2, augustus_masked-scaffold06478-abinit-gene-0.1, augustus_masked-scaffold06497-abinit-gene-0.3, augustus_masked-scaffold06500-abinit-gene-0.2, augustus_masked-scaffold06517-abinit-gene-0.0,
augustus_masked-scaffold06608-abinit-gene-0.1, augustus_masked-scaffold06642-abinit-gene-0.3, augustus_masked-scaffold06692-abinit-gene-0.6, augustus_masked-scaffold06704-abinit-gene-0.4, augustus_masked-scaffold06720-abinit-gene-0.2, augustus_masked-scaffold06730-abinit-gene-0.3, augustus_masked-scaffold06732-abinit-gene-0.1, augustus_masked-scaffold06754-abinit-gene-0.1, augustus_masked-scaffold06755-abinit-gene-0.3, augustus_masked-scaffold06764-abinit-gene-0.1, augustus_masked-scaffold06872-abinit-gene-0.1, augustus_masked-scaffold06933-abinit-gene-0.0, augustus_masked-scaffold06933-abinit-gene-0.1, augustus_masked-scaffold06991-abinit-gene-0.4, augustus_masked-scaffold07027-abinit-gene-0.1, augustus_masked-scaffold07042-abinit-gene-0.1, augustus_masked-scaffold07236-abinit-gene-0.3, augustus_masked-scaffold07241-abinit-gene-0.0, augustus_masked-scaffold07252-abinit-gene-0.3, augustus_masked-scaffold07256-abinit-gene-0.0, augustus_masked-scaffold07309-abinit-gene-0.0, augustus_masked-scaffold07329-abinit-gene-0.5, augustus_masked-scaffold07354-abinit-gene-0.0, augustus_masked-scaffold07375-abinit-gene-0.2, augustus_masked-scaffold07385-abinit-gene-0.0,
augustus_masked-scaffold07510-abinit-gene-0.0, augustus_masked-scaffold07642-abinit-gene-0.2, augustus_masked-scaffold07644-abinit-gene-0.1, augustus_masked-scaffold07666-abinit-gene-0.3, augustus_masked-scaffold07671-abinit-gene-0.5, augustus_masked-scaffold07699-abinit-gene-0.3, augustus_masked-scaffold07702-abinit-gene-0.4, augustus_masked-scaffold07852-abinit-gene-0.2, augustus_masked-scaffold07907-abinit-gene-0.1, augustus_masked-scaffold07965-abinit-gene-0.1, augustus_masked-scaffold07974-abinit-gene-0.0, augustus_masked-scaffold07988-abinit-gene-0.1, augustus_masked-scaffold07992-abinit-gene-0.7, augustus_masked-scaffold07998-abinit-gene-0.0, augustus_masked-scaffold08010-abinit-gene-0.2, augustus_masked-scaffold08087-abinit-gene-0.0, augustus_masked-scaffold08110-abinit-gene-0.1, augustus_masked-scaffold08156-abinit-gene-0.4, augustus_masked-scaffold08178-abinit-gene-0.4, augustus_masked-scaffold08328-abinit-gene-0.0, augustus_masked-scaffold08353-abinit-gene-0.0, augustus_masked-scaffold08375-abinit-gene-0.1, augustus_masked-scaffold08414-abinit-gene-0.1, augustus_masked-scaffold08433-abinit-gene-0.0, augustus_masked-scaffold08435-abinit-gene-0.4,
augustus_masked-scaffold08507-abinit-gene-0.0, augustus_masked-scaffold08551-abinit-gene-0.0, augustus_masked-scaffold08558-abinit-gene-0.0, augustus_masked-scaffold08574-abinit-gene-0.3, augustus_masked-scaffold08591-abinit-gene-0.2, augustus_masked-scaffold08599-abinit-gene-0.3, augustus_masked-scaffold08639-abinit-gene-0.3, augustus_masked-scaffold08676-abinit-gene-0.1, augustus_masked-scaffold08686-abinit-gene-0.0, augustus_masked-scaffold08691-abinit-gene-0.0, augustus_masked-scaffold08721-abinit-gene-0.0, augustus_masked-scaffold08772-abinit-gene-0.1, augustus_masked-scaffold08812-abinit-gene-0.1, augustus_masked-scaffold08926-abinit-gene-0.4, augustus_masked-scaffold08947-abinit-gene-0.2, augustus_masked-scaffold08968-abinit-gene-0.1, augustus_masked-scaffold09018-abinit-gene-0.0, augustus_masked-scaffold09062-abinit-gene-0.3, augustus_masked-scaffold09093-abinit-gene-0.0, augustus_masked-scaffold09151-abinit-gene-0.4, augustus_masked-scaffold09184-abinit-gene-0.3, augustus_masked-scaffold09190-abinit-gene-0.2, augustus_masked-scaffold09191-abinit-gene-0.4, augustus_masked-scaffold09224-abinit-gene-0.0, augustus_masked-scaffold09448-abinit-gene-0.2,
augustus_masked-scaffold09469-abinit-gene-0.1, augustus_masked-scaffold09474-abinit-gene-0.0, augustus_masked-scaffold09504-abinit-gene-0.3, augustus_masked-scaffold09572-abinit-gene-0.0, augustus_masked-scaffold09573-abinit-gene-0.1, augustus_masked-scaffold09596-abinit-gene-0.3, augustus_masked-scaffold09788-abinit-gene-0.3, augustus_masked-scaffold09815-abinit-gene-0.2, augustus_masked-scaffold09818-abinit-gene-0.1, augustus_masked-scaffold09858-abinit-gene-0.1, augustus_masked-scaffold09941-abinit-gene-0.0, augustus_masked-scaffold09971-abinit-gene-0.2, augustus_masked-scaffold09988-abinit-gene-0.0, augustus_masked-scaffold10013-abinit-gene-0.0, augustus_masked-scaffold10247-abinit-gene-0.1, augustus_masked-scaffold10439-abinit-gene-0.0, augustus_masked-scaffold10489-abinit-gene-0.0, augustus_masked-scaffold10563-abinit-gene-0.2, augustus_masked-scaffold10578-abinit-gene-0.2, augustus_masked-scaffold10767-abinit-gene-0.0, augustus_masked-scaffold10838-abinit-gene-0.3, augustus_masked-scaffold10891-abinit-gene-0.2, augustus_masked-scaffold10941-abinit-gene-0.0, augustus_masked-scaffold10981-abinit-gene-0.3, augustus_masked-scaffold10982-abinit-gene-0.0,
augustus_masked-scaffold11072-abinit-gene-0.0, augustus_masked-scaffold11319-abinit-gene-0.0, augustus_masked-scaffold11399-abinit-gene-0.2, augustus_masked-scaffold11542-abinit-gene-0.2, augustus_masked-scaffold11926-abinit-gene-0.0, augustus_masked-scaffold12044-abinit-gene-0.1, augustus_masked-scaffold12192-abinit-gene-0.1, augustus_masked-scaffold12280-abinit-gene-0.3, augustus_masked-scaffold12284-abinit-gene-0.0, augustus_masked-scaffold12347-abinit-gene-0.3, augustus_masked-scaffold12357-abinit-gene-0.0, augustus_masked-scaffold12391-abinit-gene-0.0, augustus_masked-scaffold12391-abinit-gene-0.1, augustus_masked-scaffold12425-abinit-gene-0.1, augustus_masked-scaffold12473-abinit-gene-0.0, augustus_masked-scaffold12659-abinit-gene-0.0, augustus_masked-scaffold12742-abinit-gene-0.0, augustus_masked-scaffold12808-abinit-gene-0.2, augustus_masked-scaffold12861-abinit-gene-0.2, augustus_masked-scaffold13151-abinit-gene-0.0, augustus_masked-scaffold13160-abinit-gene-0.0, augustus_masked-scaffold13400-abinit-gene-0.1, augustus_masked-scaffold13572-abinit-gene-0.2, augustus_masked-scaffold13616-abinit-gene-0.1, augustus_masked-scaffold13654-abinit-gene-0.0
